AGORA2 Carnobacterium maltaromaticum ATCC 35586: Terpenoid backbone biosynthesis
Organism: Carnobacterium maltaromaticum ATCC 35586
11 reactions and 12 genes.

reaction | equation | compartment | EC | gene rule | PMID
DXPRIr: 1-deoxy-D-xylulose reductoisomerase, reversible | 1-deoxy-D-xylulose 5-phosphate + proton + Nicotinamide adenine dinucleotide phosphate - reduced <-> 2-C-methyl-D-erythritol 4-phosphate + Nicotinamide adenine dinucleotide phosphate | cytosol | 1.1.1.267 | KQG_RS0111295 | -
MEPCT: 2-C-methyl-D-erythritol 4-phosphate cytidylyltransferase | 2-C-methyl-D-erythritol 4-phosphate + CTP + proton -> 4-(cytidine 5-diphospho)-2-C-methyl-D-erythritol + Diphosphate | cytosol | 2.7.7.60 | KQG_RS18990 or KQG_RS18875 or KQG_RS18800 or KQG_RS18880 or KQG_RS0107760 | -
CDPMEK: 4-(cytidine 5-diphospho)-2-C-methyl-D-erythritol kinase | 4-(cytidine 5-diphospho)-2-C-methyl-D-erythritol + ATP -> 2-phospho-4-(cytidine 5-diphospho)-2-C-methyl-D-erythritol + ADP + proton | cytosol | 2.7.1.148 | KQG_RS0114025 | -
MECDPS: 2-C-methyl-D-erythritol 2,4-cyclodiphosphate synthase | 2-phospho-4-(cytidine 5-diphospho)-2-C-methyl-D-erythritol -> 2-C-methyl-D-erythritol 2,4-cyclodiphosphate + CMP | cytosol | 4.6.1.12 | KQG_RS0107765 | -
GGT: geranylgeranyltransferase | 2 2-trans,6-trans,10-trans-geranylgeranyl diphosphate(3-) <-> Prephytoene diphosphate + Diphosphate | cytosol | 2.5.1.32 | KQG_RS0109950 | -
PPHTDK: geranylgeranyltransferase | Prephytoene diphosphate <-> Phytoene + Diphosphate | cytosol | 2.5.1.32 | KQG_RS0109950 | -
PPHTDT: geranylgeranyltransferase | Prephytoene diphosphate <-> 15-cis-Phytoene + Diphosphate | cytosol | 2.5.1.32 | KQG_RS0109950 | -
GGTT: geranylgeranyltranstransferase | 2-trans,6-trans,10-trans-geranylgeranyl diphosphate(3-) + Isopentenyl diphosphate -> all-trans-Pentaprenyl diphosphate + Diphosphate | cytosol | 2.5.1.81 | (KQG_RS0107815 or KQG_RS0104425) or KQG_RS0107820 | -
PPTT: trans-pentaprenyltranstransferase | Isopentenyl diphosphate + all-trans-Pentaprenyl diphosphate -> all-trans-Hexaprenyl diphosphate + Diphosphate | cytosol | 2.5.1.90 | (KQG_RS0107815 or KQG_RS0104425) or KQG_RS0107820 | -
HEXTT: trans-hexaprenyltranstransferase | all-trans-Hexaprenyl diphosphate + Isopentenyl diphosphate -> all-trans-Heptaprenyl diphosphate + Diphosphate | cytosol | 2.5.1.30 | KQG_RS0107820 and (KQG_RS0107815 or KQG_RS0104425) | -
HETT: all-trans-Heptaprenyltransferase | all-trans-Heptaprenyl diphosphate + Isopentenyl diphosphate -> all-trans-Octaprenyl diphosphate + Diphosphate | cytosol | 2.5.1.90 | - | -